Path2Models BMID000000141837: Biotin metabolism
Organism: Caldicellulosiruptor kronotskyensis (strain DSM 18902 / VKM B-2412 / 2002)
9 reactions and 5 genes.
The model assigns no subsystems; reactions are grouped by the KEGG pathway of their KEGG reaction, so a group may be only a fragment of its pathway. Arrows are two-way because the pipeline did not curate directions.

1. Biotinyl-5'-AMP:apo-[carboxylase] ligase (AMP-forming) (MNXR48741_i), EC 6.3.4.10, 6.3.4.11, 6.3.4.15, 6.3.4.9
   H(+) + AMP + Holo-[carboxylase] <-> biotinyl-5'-AMP + Apo-[carboxylase]  (intracellular)
   Genes: Calkro_2369
   KEGG R05145

2. biotin:CoA ligase (AMP-forming) (MNXR934_i), EC 6.2.1.11, 6.3.4.10, 6.3.4.11, 6.3.4.15, 6.3.4.9
   H(+) + ATP + biotin <-> diphosphate(3-) + biotinyl-5'-AMP  (intracellular)
   Genes: Calkro_2369
   KEGG R01074

3. dethiobiotin:sulfur sulfurtransferase (MNXR59220_i), EC 2.8.1.6
   2 H(+) + dethiobiotin(1-) + 2 S-adenosyl-L-methionine + 2 e(-) + a sulfur acceptor <-> biotin + 2 5'-deoxyadenosine + 2 L-methionine zwitterion  (intracellular)
   Genes: Calkro_2480
   KEGG R01078

4. 3-hydroxyglutaryl-[acp]-methyl-ester:NADP+ oxidoreductase (MNXR61368_i), EC 1.1.1.100
   H(+) + NADPH + 3-Ketoglutaryl-[acp] methyl ester <-> NADP(+) + 3-Hydroxyglutaryl-[acp] methyl ester  (intracellular)
   Genes: Calkro_1540
   KEGG R10116

5. 3-hydroxyglutaryl-[acp]-methyl-ester hydro-lyase (MNXR61369_i), EC 4.2.1.59
   H2O + Enoylglutaryl-[acp] methyl ester <-> 3-Hydroxyglutaryl-[acp] methyl ester  (intracellular)
   Genes: Calkro_0610
   KEGG R10117

6. 3-hydroxypimeloyl-[acp]-methyl-ester:NADP+ oxidoreductase (MNXR61372_i), EC 1.1.1.100
   H(+) + NADPH + 3-Ketopimeloyl-[acp] methyl ester <-> NADP(+) + 3-Hydroxypimeloyl-[acp] methyl ester  (intracellular)
   Genes: Calkro_1540
   KEGG R10120

7. 3-hydroxypimeloyl-[acp]-methyl-ester hydro-lyase (MNXR61373_i), EC 4.2.1.59
   H2O + Enoylpimeloyl-[acp] methyl ester <-> 3-Hydroxypimeloyl-[acp] methyl ester  (intracellular)
   Genes: Calkro_0610
   KEGG R10121

8. glutaryl-[acp]-methyl-ester:malonyl-[acyl-carrier protein] C-acyltransferase (decarboxylating) (MNXR61371_i), EC 2.3.1.179, 2.3.1.41
   CO(2) + holo-[acyl-carrier protein] + 3-Ketopimeloyl-[acp] methyl ester <-> carboxyacetyl-[acyl-carrier protein] + Glutaryl-[acp] methyl ester  (intracellular)
   Genes: Calkro_1538
   KEGG R10119

9. malonyl-[acyl-carrier protein]-methyl-ester:malonyl-[acyl-carrier protein] C-acyltransferase (MNXR61367_i), EC 2.3.1.179, 2.3.1.41
   CO(2) + holo-[acyl-carrier protein] + 3-Ketoglutaryl-[acp] methyl ester <-> carboxyacetyl-[acyl-carrier protein] + Malonyl-[acp] methyl ester  (intracellular)
   Genes: Calkro_1538
   KEGG R10115